A KEGG organism pathway
Organism: Thermothelomyces thermophilus (Eukaryotes > Fungi > Ascomycetes > Sordariomycetes)
The steps and any description are KEGG's general ones. This genome's genes are matched to them by orthology.

Reaction sequence 1
1. trans,trans-Farnesyl diphosphate => Presqualene diphosphate. 2 trans,trans-Farnesyl diphosphate <=> Diphosphate + Presqualene diphosphate (R00702, EC 2.5.1.21). Catalysed by farnesyl-diphosphate farnesyltransferase: MYCTH_112159.
2. Presqualene diphosphate => Squalene. Presqualene diphosphate + NADPH + H+ <=> Diphosphate + Squalene + NADP+ (R02872, EC 2.5.1.21). Catalysed by farnesyl-diphosphate farnesyltransferase: MYCTH_112159.
3. Squalene => (S)-2,3-Epoxysqualene. Squalene + Oxygen + [Reduced NADPH---hemoprotein reductase] <=> (S)-2,3-Epoxysqualene + [Oxidized NADPH---hemoprotein reductase] + H2O (R02874, EC 1.14.14.17). Catalysed by squalene monooxygenase: MYCTH_2299088.
4. (S)-2,3-Epoxysqualene <=> Lanosterol (R03199, EC 5.4.99.7). Catalysed by lanosterol synthase: MYCTH_2301508.
5. Lanosterol => 4,4-Dimethyl-5alpha-cholesta-8,14,24-trien-3beta-ol. Lanosterol + 3 [Reduced NADPH---hemoprotein reductase] + 3 Oxygen <=> 4,4-Dimethyl-5alpha-cholesta-8,14,24-trien-3beta-ol + Formate + 3 [Oxidized NADPH---hemoprotein reductase] + 4 H2O (R05640, EC 1.14.14.154). Catalysed by sterol 14alpha-demethylase: MYCTH_110187.
6. 4,4-Dimethyl-5alpha-cholesta-8,14,24-trien-3beta-ol => 14-Demethyllanosterol. 14-Demethyllanosterol + NADP+ <=> 4,4-Dimethyl-5alpha-cholesta-8,14,24-trien-3beta-ol + NADPH + H+ (R05639, EC 1.3.1.70). Catalysed by Delta14-sterol reductase: MYCTH_50083.
7. 14-Demethyllanosterol => 4alpha-Methylzymosterol-4-carboxylate. 14-Demethyllanosterol + 6 Ferrocytochrome b5 + 3 Oxygen + 6 H+ <=> 4alpha-Methylzymosterol-4-carboxylate + 6 Ferricytochrome b5 + 4 H2O (R07509, EC 1.14.18.9). Catalysed by methylsterol monooxygenase: MYCTH_109638.
8. 4alpha-Methylzymosterol-4-carboxylate => 3-Keto-4-methylzymosterol. 4alpha-Methylzymosterol-4-carboxylate + NADP+ <=> 3-Keto-4-methylzymosterol + NADPH + H+ + CO2 (R07494, EC 1.1.1.170). Catalysed by sterol-4alpha-carboxylate 3-dehydrogenase (decarboxylating): MYCTH_122939.
9. 3-Keto-4-methylzymosterol => 4alpha-Methylzymosterol. 3-Keto-4-methylzymosterol + NADPH + H+ <=> 4alpha-Methylzymosterol + NADP+ (R07495, EC 1.1.1.270). Catalysed by 3-keto steroid reductase: MYCTH_69410.
10. 4alpha-Methylzymosterol => 4alpha-Carboxy-5alpha-cholesta-8,24-dien-3beta-ol. 4alpha-Methylzymosterol + 6 Ferrocytochrome b5 + 3 Oxygen + 6 H+ <=> 4alpha-Carboxy-5alpha-cholesta-8,24-dien-3beta-ol + 6 Ferricytochrome b5 + 4 H2O (R12403, EC 1.14.18.9). Catalysed by methylsterol monooxygenase: MYCTH_109638.
11. 4alpha-Carboxy-5alpha-cholesta-8,24-dien-3beta-ol => Zymosterone. 4alpha-Carboxy-5alpha-cholesta-8,24-dien-3beta-ol + NADP+ <=> Zymosterone + NADPH + H+ + CO2 (R12404, EC 1.1.1.170). Catalysed by sterol-4alpha-carboxylate 3-dehydrogenase (decarboxylating): MYCTH_122939.
12. Zymosterone => Zymosterol. Zymosterone + NADPH + H+ <=> Zymosterol + NADP+ (R12405, EC 1.1.1.270). Catalysed by 3-keto steroid reductase: MYCTH_69410.
13. Zymosterol => Fecosterol. S-Adenosyl-L-methionine + Zymosterol <=> S-Adenosyl-L-homocysteine + Fecosterol (R04427, EC 2.1.1.41). Catalysed by sterol 24-C-methyltransferase: MYCTH_42269, MYCTH_110670.
14. Fecosterol <=> Episterol (R07497). Catalysed by C-8 sterol isomerase: MYCTH_64893.
15. Episterol => 5-Dehydroepisterol. Episterol + 2 Ferrocytochrome b5 + Oxygen + 2 H+ <=> 5-Dehydroepisterol + 2 Ferricytochrome b5 + 2 H2O (R07491, EC 1.14.19.20). Catalysed by Delta7-sterol 5-desaturase: MYCTH_112329.
16. 5-Dehydroepisterol => Ergosta-5,7,22,24(28)-tetraen-3beta-ol. 5-Dehydroepisterol + NADPH + H+ + Oxygen <=> Ergosta-5,7,22,24(28)-tetraen-3beta-ol + NADP+ + 2 H2O (R07506, EC 1.14.19.41). Catalysed by sterol 22-desaturase: MYCTH_73679.
17. Ergosta-5,7,22,24(28)-tetraen-3beta-ol => Ergosterol. Ergosterol + NADP+ <=> Ergosta-5,7,22,24(28)-tetraen-3beta-ol + NADPH + H+ (R05641, EC 1.3.1.71). Catalysed by Delta24(24(1))-sterol reductase: MYCTH_111214.
18. Ergosterol => Vitamin D2. Ergosterol + hn <=> Vitamin D2 (R03677). Non-enzymatic.

Reaction sequence 2 (genes listed for only part of it)
1. trans,trans-Farnesyl diphosphate => Presqualene diphosphate. Reaction R00702 (MYCTH_112159), as in step 1 of reaction sequence 1.
2. Presqualene diphosphate => Squalene. Reaction R02872 (MYCTH_112159), as in step 2 of reaction sequence 1.
3. Squalene => (S)-2,3-Epoxysqualene. Reaction R02874 (MYCTH_2299088), as in step 3 of reaction sequence 1.
4. (S)-2,3-Epoxysqualene => Lanosterol. Reaction R03199 (MYCTH_2301508), as in step 4 of reaction sequence 1.
5. Lanosterol => 4,4-Dimethyl-5alpha-cholesta-8,14,24-trien-3beta-ol. Reaction R05640 (MYCTH_110187), as in step 5 of reaction sequence 1.
6. 4,4-Dimethyl-5alpha-cholesta-8,14,24-trien-3beta-ol => 14-Demethyllanosterol. Reaction R05639 (MYCTH_50083), as in step 6 of reaction sequence 1.
7. 14-Demethyllanosterol => 4alpha-Methylzymosterol-4-carboxylate. Reaction R07509 (MYCTH_109638), as in step 7 of reaction sequence 1.
8. 4alpha-Methylzymosterol-4-carboxylate => 3-Keto-4-methylzymosterol. Reaction R07494 (MYCTH_122939), as in step 8 of reaction sequence 1.
9. 3-Keto-4-methylzymosterol => 4alpha-Methylzymosterol. Reaction R07495 (MYCTH_69410), as in step 9 of reaction sequence 1.
10. 4alpha-Methylzymosterol => 4alpha-Carboxy-5alpha-cholesta-8,24-dien-3beta-ol. Reaction R12403 (MYCTH_109638), as in step 10 of reaction sequence 1.
11. 4alpha-Carboxy-5alpha-cholesta-8,24-dien-3beta-ol => Zymosterone. Reaction R12404 (MYCTH_122939), as in step 11 of reaction sequence 1.
12. Zymosterone => Zymosterol. Reaction R12405 (MYCTH_69410), as in step 12 of reaction sequence 1.
13. Zymosterol <=> 5alpha-Cholest-8-en-3beta-ol. Zymosterol + NADPH + H+ <=> 5alpha-Cholest-8-en-3beta-ol + NADP+ (R07498, EC 1.3.1.72). Catalysed by Delta24-sterol reductase: MYCTH_2306485.
14. 5alpha-Cholest-8-en-3beta-ol => Lathosterol. Lathosterol <=> 5alpha-Cholest-8-en-3beta-ol (R03353, EC 5.3.3.5). Catalysed by cholestenol Delta-isomerase: MYCTH_56173, MYCTH_2118284.
15. Lathosterol => 7-Dehydrocholesterol. Lathosterol + 2 Ferrocytochrome b5 + Oxygen + 2 H+ <=> 7-Dehydrocholesterol + 2 Ferricytochrome b5 + 2 H2O (R07215, EC 1.14.19.20). Catalysed by Delta7-sterol 5-desaturase: MYCTH_112329.
16. 7-Dehydrocholesterol => Cholesterol. Reaction R01451 or R01456. No gene is listed for this step.

Further reactions
- Cycloartenol => 24-Methylidenecycloartanol. Cycloartenol + S-Adenosyl-L-methionine <=> 24-Methylidenecycloartanol + S-Adenosyl-L-homocysteine (R07481, EC 2.1.1.41). Catalysed by sterol 24-C-methyltransferase: MYCTH_42269, MYCTH_110670.
- Obtusifoliol => 4alpha-Methyl-5alpha-ergosta-8,14,24(28)-trien-3beta-ol. Obtusifoliol + 3 [Reduced NADPH---hemoprotein reductase] + 3 Oxygen <=> 4alpha-Methyl-5alpha-ergosta-8,14,24(28)-trien-3beta-ol + Formate + 3 [Oxidized NADPH---hemoprotein reductase] + 4 H2O (R05731, EC 1.14.14.154). Catalysed by sterol 14alpha-demethylase: MYCTH_110187.
- 4alpha-Methyl-5alpha-ergosta-8,14,24(28)-trien-3beta-ol => 4alpha-Methylfecosterol. 4alpha-Methyl-5alpha-ergosta-8,14,24(28)-trien-3beta-ol + NADPH + H+ <=> 4alpha-Methylfecosterol + NADP+ (R07483, EC 1.3.1.70). Catalysed by Delta14-sterol reductase: MYCTH_50083.
- 4alpha-Methylfecosterol <=> 24-Methylenelophenol (R07484, EC 5.3.3.5). Catalysed by cholestenol Delta-isomerase: MYCTH_56173, MYCTH_2118284.
- Delta7-Avenasterol => 5-Dehydroavenasterol. Delta7-Avenasterol + 2 Ferrocytochrome b5 + Oxygen + 2 H+ <=> 5-Dehydroavenasterol + 2 Ferricytochrome b5 + 2 H2O (R07486, EC 1.14.19.20). Catalysed by Delta7-sterol 5-desaturase: MYCTH_112329.
- Isofucosterol => beta-Sitosterol. Isofucosterol + NADPH + H+ <=> beta-Sitosterol + NADP+ (R07488, EC 1.3.1.-). Catalysed by Delta24-sterol reductase: MYCTH_2306485.
- 24-Methylenecholesterol => Campesterol. 24-Methylenecholesterol + NADPH + H+ <=> Campesterol + NADP+ (R07493, EC 1.3.1.-). Catalysed by Delta24-sterol reductase: MYCTH_2306485.
- Episterol => 5,7,24(28)-Ergostatrienol. Episterol + 2 Ferrocytochrome b5 + Oxygen + 2 H+ <=> 5,7,24(28)-Ergostatrienol + 2 Ferricytochrome b5 + 2 H2O (R07505). Catalysed by Delta7-sterol 5-desaturase: MYCTH_112329.
- 24-Methylenecholesterol => 24-epi-Campesterol. 24-Methylenecholesterol + NADPH + H+ <=> 24-epi-Campesterol + NADP+ (R11096, EC 1.3.1.-). Catalysed by Delta24-sterol reductase: MYCTH_2306485.
- Lanosterol <=> 24,25-Dihydrolanosterol. Lanosterol + NADPH + H+ <=> 24,25-Dihydrolanosterol + NADP+ (R03689, EC 1.3.1.72). Catalysed by Delta24-sterol reductase: MYCTH_2306485.
- Lanosterol => 4,4-Dimethyl-5alpha-cholesta-8,14,24-trien-3beta-ol. Lanosterol + 6 Reduced ferredoxin + 6 H+ + 3 Oxygen <=> 4,4-Dimethyl-5alpha-cholesta-8,14,24-trien-3beta-ol + Formate + 6 Oxidized ferredoxin + 4 H2O (R12323, EC 1.14.15.36). Catalysed by sterol 14alpha-demethylase: MYCTH_110187.
- 14-Demethyllanosterol <=> 4,4-Dimethyl-5alpha-cholesta-8-en-3beta-ol. 14-Demethyllanosterol + NADPH + H+ <=> 4,4-Dimethyl-5alpha-cholesta-8-en-3beta-ol + NADP+ (R07499, EC 1.3.1.72). Catalysed by Delta24-sterol reductase: MYCTH_2306485.
- Zymosterol <=> 5alpha-Cholesta-7,24-dien-3beta-ol (R04804, EC 5.3.3.5). Catalysed by cholestenol Delta-isomerase: MYCTH_56173, MYCTH_2118284.
- 7-Dehydrodesmosterol <=> 7-Dehydrocholesterol. 7-Dehydrodesmosterol + NADPH + H+ <=> 7-Dehydrocholesterol + NADP+ (R07507, EC 1.3.1.72). Catalysed by Delta24-sterol reductase: MYCTH_2306485.
- Lathosterol <=> 5alpha-Cholesta-7,24-dien-3beta-ol. Lathosterol + NADP+ <=> 5alpha-Cholesta-7,24-dien-3beta-ol + NADPH + H+ (R05703, EC 1.3.1.72). Catalysed by Delta24-sterol reductase: MYCTH_2306485.
- Cholesterol <=> Desmosterol. Cholesterol + NADP+ <=> Desmosterol + H+ + NADPH (R01457, EC 1.3.1.72). Catalysed by Delta24-sterol reductase: MYCTH_2306485.
- Cholesterol <=> Cholesterol ester. Acyl-CoA + Cholesterol <=> CoA + Cholesterol ester (R01461, EC 2.3.1.26). Catalysed by sterol O-acyltransferase: MYCTH_2307471, MYCTH_2301957.
- Cholesterol ester => Cholesterol. Cholesterol ester + H2O <=> Cholesterol + Fatty acid (R01462, EC 3.1.1.13). Catalysed by lysosomal acid lipase/cholesteryl ester hydrolase: MYCTH_2297828; TAG lipase / steryl ester hydrolase / phospholipase A2 / LPA acyltransferase: MYCTH_2308988.

Compounds on the reference map, across all species
Cholesterol; trans,trans-Farnesyl diphosphate; Squalene; (S)-2,3-Epoxysqualene; 7-Dehydrocholesterol; Lathosterol; Calcidiol; Calcitriol; Ergosterol; Lanosterol; beta-Sitosterol; Campesterol; Desmosterol; Cycloartenol; Obtusifoliol; Cycloeucalenol; Cholesterol ester; Presqualene diphosphate; 5alpha-Cholest-8-en-3beta-ol; Fecosterol; 4alpha-Methylzymosterol; 7-Dehydrodesmosterol; 14-Demethyllanosterol; 24,25-Dihydrolanosterol; Zymosterol; 5alpha-Cholesta-7,24-dien-3beta-ol; Ergosta-5,7,22,24(28)-tetraen-3beta-ol; Vitamin D2; Stigmasterol; Vitamin D3; Secalciferol; Brassicasterol; Isofucosterol; 24-Methylidenecycloartanol; 4,4-Dimethyl-5alpha-cholesta-8,14,24-trien-3beta-ol; 4alpha-Methyl-5alpha-ergosta-8,14,24(28)-trien-3beta-ol; 24-Methylenelophenol; 24-Ethylidenelophenol; 4alpha-Methylfecosterol; Episterol; 5-Dehydroepisterol; 24-Methylenecholesterol; Delta7-Avenasterol; 5-Dehydroavenasterol; 4alpha-Methylzymosterol-4-carboxylate; 3-Keto-4-methylzymosterol; 4,4-Dimethyl-5alpha-cholesta-8-en-3beta-ol; Calcitetrol; 24-epi-Campesterol; 4alpha-Carboxy-5alpha-cholesta-8,24-dien-3beta-ol; 3beta-Hydroxy-4beta,14alpha-dimethyl-9beta,19-cyclo-5alpha-ergost-24(24(1))-en-4alpha-carboxylate; 3beta-Hydroxyergosta-7,24(24(1))-dien-4alpha-carboxylate; 4alpha-Carboxy-stigmasta-7,24(24(1))-dien-3beta-ol; Cycloeucalenone; Episterone; Avenastenone; Zymosterone

This pathway is Steroid biosynthesis - Thermothelomyces thermophilus.
KEGG pathway mtm00100
Class: Metabolism > Lipid metabolism

Modules complete in this genome
- Ergocalciferol biosynthesis, FPP => ergosterol/ergocalciferol (M00102)

Related pathways
- Terpenoid backbone biosynthesis
